Heme O biosynthesis in Geothermobacter ehrlichii

Class: Porphyrin-containing compound metabolism. Proteins placed by automatic annotation (unreviewed entries).

Sub-pathway: heme O from protoheme
Step 1 of 1: heme o synthase (EC 2.5.1.141). Genes: ctaB (EDC39_10499, A0A5D3WL42)
  heme b + (2E,6E)-farnesyl diphosphate + H2O = Fe(II)-heme o + diphosphate [RHEA:28070]
